MapMan bin: Protein modification > phosphorylation > protein serine/threonine phosphatase superfamily > PPP Fe-Zn-dependent phosphatase families
Species: Acer truncatum
Database: MapMan bin assignment (PLAZA 5.0)
Identifier: 18.4.25.1
Parent bin: Protein modification > phosphorylation > protein serine/threonine phosphatase superfamily
Child terms with annotated genes: Protein modification > phosphorylation > protein serine/threonine phosphatase superfamily > PPP Fe-Zn-dependent phosphatase families > PP1-class phosphatase (9); Protein modification > phosphorylation > protein serine/threonine phosphatase superfamily > PPP Fe-Zn-dependent phosphatase families > PP2A-class  phosphatase complexes (22); Protein modification > phosphorylation > protein serine/threonine phosphatase superfamily > PPP Fe-Zn-dependent phosphatase families > PP4-class phosphatase complex (4); Protein modification > phosphorylation > protein serine/threonine phosphatase superfamily > PPP Fe-Zn-dependent phosphatase families > PP5-class phosphatase (1); Protein modification > phosphorylation > protein serine/threonine phosphatase superfamily > PPP Fe-Zn-dependent phosphatase families > PP6-class phosphatase (1); Protein modification > phosphorylation > protein serine/threonine phosphatase superfamily > PPP Fe-Zn-dependent phosphatase families > PP7-class phosphatase (3); Protein modification > phosphorylation > protein serine/threonine phosphatase superfamily > PPP Fe-Zn-dependent phosphatase families > PPKL-class phosphatase (BSU/BSL) (2); Protein modification > phosphorylation > protein serine/threonine phosphatase superfamily > PPP Fe-Zn-dependent phosphatase families > Shewanella-like phosphatase (SLP) (3)

Protein modification > phosphorylation > protein serine/threonine phosphatase superfamily > PPP Fe-Zn-dependent phosphatase families > PP1-class phosphatase (9):
- Atru.chr12.292_Atru.chr12.294
- Atru.chr12.332
- Atru.chr12.333
- Atru.chr2.83
- Atru.chr2.907
- Atru.chr3.4021
- Atru.chr4.2074
- Atru.chr8.40
- Atru.chr9.2106

Protein modification > phosphorylation > protein serine/threonine phosphatase superfamily > PPP Fe-Zn-dependent phosphatase families > PP2A-class  phosphatase complexes (22):
Atru.chr9.808, Atru.chr7.2329, Atru.chr5.3442, Atru.chr4.2787, Atru.chr6.2485, Atru.chr11.1301, Atru.chr4.491, Atru.chr3.2309, Atru.chr7.1281, Atru.chr8.1199, Atru.chr7.1039, Atru.chr11.2220, Atru.chr5.1738_Atru.chr5.1739, Atru.chr11.1916, Atru.chr2.990, Atru.chr11.2221, Atru.chr6.3238, Atru.chr12.878, Atru.chr8.1763, Atru.chr4.2039, Atru.chr9.2514, Atru.chr1.3660

Protein modification > phosphorylation > protein serine/threonine phosphatase superfamily > PPP Fe-Zn-dependent phosphatase families > PP4-class phosphatase complex (4):
Atru.chr2.3556, Atru.chr2.3537, Atru.chr4.2987, Atru.chr7.1119

Protein modification > phosphorylation > protein serine/threonine phosphatase superfamily > PPP Fe-Zn-dependent phosphatase families > PP5-class phosphatase (1):
- Atru.chr6.3552

Protein modification > phosphorylation > protein serine/threonine phosphatase superfamily > PPP Fe-Zn-dependent phosphatase families > PP6-class phosphatase (1):
Atru.chr11.43

Protein modification > phosphorylation > protein serine/threonine phosphatase superfamily > PPP Fe-Zn-dependent phosphatase families > PP7-class phosphatase (3):
Atru.chr3.76, Atru.chr2.3217, Atru.chr3.62

Protein modification > phosphorylation > protein serine/threonine phosphatase superfamily > PPP Fe-Zn-dependent phosphatase families > PPKL-class phosphatase (BSU/BSL) (2):
- Atru.chr3.3100
- Atru.chr5.1300

Protein modification > phosphorylation > protein serine/threonine phosphatase superfamily > PPP Fe-Zn-dependent phosphatase families > Shewanella-like phosphatase (SLP) (3):
- Atru.BG.123.p
- Atru.chr2.1563
- Atru.chr3.4125
